Isomerases: intramolecular lyases (EC 5.5) in the metabolic network rhea_MYCS2 of Mycolicibacterium smegmatis (strain ATCC 700084 / mc(2)155) (Mycobacterium smegmatis)

- inositol-3-phosphate synthase: D-glucose 6-phosphate <=> 1D-myo-inositol 3-phosphate [generic compartment 1]. Genes: MSMEG_6904. EC 5.5.1.4
